Carbohydrate metabolism > mannose metabolism > phosphosugar phosphatase
Zea mays, MapMan bin assignment (PLAZA 5.0)

Identifier: 3.6.4
Parent bin: Carbohydrate metabolism > mannose metabolism

Genes assigned to this bin (3):
- LOC100191686 (uncharacterized LOC100191686)
- LOC100282116 (uncharacterized LOC100282116)
- LOC100501636 (uncharacterized LOC100501636)
